Organism: Saccharum spontaneum
Source: MapMan bin assignment (PLAZA 5.0)

Genes assigned to this bin (1):
- Sspon.03G0035030-1B

MapMan bin: Cell cycle organisation > cytokinesis > phragmoplast microtubule organization > protein kinase (RUK)
Identifier: 13.4.3.3
Parent bin: Cell cycle organisation > cytokinesis > phragmoplast microtubule organization
